One subsystem of EMBL GEMs Ohtaekwangia koreensis DSM 25262, a genome-scale metabolic model of Ohtaekwangia koreensis DSM 25262: 5 reactions and 1 gene.
The model file names no subsystems; reactions are grouped by the subsystem or pathway that their identifiers have in BiGG, VMH, KEGG or MetaCyc, so a group may be only a fragment of its pathway.

1. FAO11
   ATP + 8 Coenzyme A + 6 Flavin adenine dinucleotide oxidized + 7 H2O + Hexadecenoate (n-C16:1) + 7 Nicotinamide adenine dinucleotide => 8 Acetyl-CoA + AMP + 6 Flavin adenine dinucleotide reduced + 7 H+ + 7 Nicotinamide adenine dinucleotide - reduced + Diphosphate  (cytosol)

2. PLCD
   H2O + Phosphatidyl 1D myo inositol => 1,2-Diacyl-sn-glycerol (dihexadecanoyl, n-C16:0) + H+ + 1D-myo-Inositol 1-phosphate  (cytosol)
   Genes: WP_079686985.1

3. PLIPA1E160, EC 3.1.1.32
   H2O + Phosphatidylethanolamine (dihexadecanoyl, n-C16:0) => 2-Acyl-sn-glycero-3-phosphoethanolamine (n-C16:0) + H+ + Hexadecanoate (n-C16:0)  (cytosol)

4. PLIPA1E180, EC 3.1.1.32
   H2O + Phosphatidylethanolamine (dioctadecanoyl, n-C18:0) => 2-Acyl-sn-glycero-3-phosphoethanolamine (n-C18:0) + H+ + Octadecanoate (n-C18:0)  (cytosol)

5. FAS200
   3 H+ + Malonyl-CoA + 2 Nicotinamide adenine dinucleotide phosphate - reduced + Octadecanoate (n-C18:0) => CO2 + Coenzyme A + H2O + 2 Nicotinamide adenine dinucleotide phosphate + Arachidic acid  (cytosol)

Subsystem: Fatty Acid Metabolism